L-alanine degradation via dehydrogenase pathway in Streptomyces swartbergensis

Class: Amino-acid degradation. Proteins placed by automatic annotation (unreviewed entries).

Sub-pathway: NH(3) and pyruvate from L-alanine
Step 1 of 1: alanine dehydrogenase (EC 1.4.1.1). Genes: CA983_39005 (A0A243RB06)
  L-alanine + NAD(+) + H2O = pyruvate + NH4(+) + NADH + H(+) [RHEA:18405]
